A KEGG organism pathway
Organism: Anser cygnoides (swan goose) (Eukaryotes > Animals > Birds > Anseriformes)
The steps and any description are KEGG's general ones. This genome's genes are matched to them by orthology.

[Interactions and regulation (reference wiring, genes placed by orthology)]
- INS activates IGF1R.
- IGF1 activates IGF1R.
- Progesterone is linked to PGR, AR and AURKA (relation type not given).
- AURKA activates CPEB3/CPEB4/CPEB1 by phosphorylation.
- PLK1 activates CPEB3/CPEB4/CPEB1 by phosphorylation.
- MOS activates MAP2K1 by phosphorylation.
- MAP2K1 activates MAPK1 by phosphorylation.
- MAPK1 activates RPS6KA3 group (RPS6KA3, RPS6KA2, RPS6KA6, RPS6KA1) by phosphorylation.
- RPS6KA3 group activates BUB1 by phosphorylation.
- BUB1 activates MAD2L1/MAD1L1/MAD2L2.
- BUB1 acts indirectly on SGO1.
- MAD2L1/MAD1L1/MAD2L2 inhibits ANAPC1 group (ANAPC1, ANAPC2, CDC27, ANAPC4, ANAPC5, CDC16, ANAPC7, CDC23, ANAPC10, ANAPC11, CDC26, ANAPC13, ANAPC15, ANAPC16) by phosphorylation.
- SGO1 binds the complex of PPP2R5A group (PPP2R5A, PPP2R5E, PPP2R5D, PPP2R5C) + PPP2CA/PPP2CB.
- CALM2 group (CALM2, CALM1, CALML4, CALM3, 106038708 [CALM]) activates PPP3CB group (PPP3CB, PPP3CA, PPP3CC, PPP3R1) and CAMK2A group (CAMK2A, CAMK2G, CAMK2D, CAMK2B).
- PPP3CB group activates the complex of ANAPC1 group + CDC20 by dephosphorylation.
- The complex of ANAPC1 group + CDC20 inhibits PTTG1 and CCNB1 by ubiquitination.
- PTTG1 inhibits ESPL1.
- CAMK2A group inhibits FBXO43 by phosphorylation.
- FBXO43 inhibits CDC20.
- The complex of RBX1/CUL1/SKP1 + FBXW11/BTRC inhibits FBXO5.
- FBXO5 inhibits CDC20.
- The complex of RBX1/CUL1/SKP1 + FBXW11/BTRC inhibits FBXO43.
- The complex of CCNE2/CCNE1 + CDK2 inhibits ANAPC1 group by phosphorylation.
- PPP2CA/PPP2CB activates FBXO43 by dephosphorylation.
- PLK1 inhibits FBXO43 by phosphorylation.
- The complex of RBX1/CUL1/SKP1 + FBXW11/BTRC inhibits FBXO43.
- The complex of ANAPC1 group + CDC20 inhibits CCNB2 by ubiquitination.
- The complex of CDK1 + CCNB2 activates SLK/106048913 [SLK] and CPEB3/CPEB4/CPEB1 by phosphorylation.
- SLK/106048913 [SLK] activates PLK1 by phosphorylation.
- The complex of ANAPC1 group + CDC20 inhibits CCNB2 and PTTG1 by ubiquitination.
- The complex of CCNB1 + CDK1 inhibits FBXO43 by phosphorylation.

[Genes]
- CDK1 (106031512): cyclin-dependent kinase 1 [K02087; EC 2.7.11.22, 2.7.11.23]
- BUB1 (106042248): mitotic checkpoint serine/threonine-protein kinase BUB1 isoform X1 [K02178; EC 2.7.11.1]
- CALM2 (106029779): calmodulin-2 [K02183]
- CALM1 (106036749): calmodulin-1 [K02183]
- 106038708: calmodulin, striated muscle [K02183]
- CALML4 (106043683): calmodulin-like protein 4 [K02183]
- CALM3 (136787514): calmodulin-3 [K02183]
- CDK2 (136788017): cyclin-dependent kinase 2 [K02206; EC 2.7.11.22]
- ESPL1 (106029392): separin isoform X1 [K02365; EC 3.4.22.49]
- MAD2L1 (106038609): mitotic spindle assembly checkpoint protein MAD2 [K02537]
- CPEB3 (106039887): cytoplasmic polyadenylation element-binding protein [K02602]
- CPEB4 (106042761): cytoplasmic polyadenylation element-binding protein [K02602]
- CPEB1 (106047441): cytoplasmic polyadenylation element-binding protein [K02602]
- SKP1 (106032826): S-phase kinase-associated protein 1 [K03094]
- CUL1 (106048734): cullin-1 [K03347]
- ANAPC1 (106042284): anaphase-promoting complex subunit 1 isoform X2 [K03348]
- ANAPC2 (106037046): anaphase-promoting complex subunit 2 [K03349]
- CDC27 (106045952): cell division cycle protein 27 homolog isoform X1 [K03350]
- ANAPC4 (106035888): anaphase-promoting complex subunit 4 isoform X2 [K03351]
- ANAPC5 (106031148): anaphase-promoting complex subunit 5 isoform X2 [K03352]
- CDC16 (106046426): LOW QUALITY PROTEIN: cell division cycle protein 16 homolog [K03353]
- ANAPC7 (106031154): anaphase-promoting complex subunit 7 isoform X1 [K03354]
- CDC23 (106032720): cell division cycle protein 23 homolog [K03355]
- ANAPC10 (106032217): anaphase-promoting complex subunit 10 isoform X1 [K03357]
- ANAPC10 (136786279): anaphase-promoting complex subunit 10 [K03357]
- ANAPC11 (136786632): anaphase-promoting complex subunit 11 [K03358]
- CDC26 (125181061): anaphase-promoting complex subunit CDC26 [K03359]
- FBXW11 (106034370): F-box/WD repeat-containing protein 11 isoform X1 [K03362]
- BTRC (106034939): F-box/WD repeat-containing protein 1A isoform X1 [K03362]
- CDC20 (106034064): cell division cycle protein 20 homolog [K03363]
- RBX1 (106035919): E3 ubiquitin-protein ligase RBX1 [K03868; EC 2.3.2.32]
- PRKACB (106034038): cAMP-dependent protein kinase catalytic subunit beta isoform X1 [K04345; EC 2.7.11.11]
- PPP3CB (106033242): serine\/threonine-protein phosphatase 2B catalytic subunit beta isoform isoform X2 [K04348; EC 3.1.3.16]
- PPP3CA (106048115): protein phosphatase 3 catalytic subunit alpha isoform X1 [K04348; EC 3.1.3.16]
- PPP3CC (106049204): serine\/threonine-protein phosphatase 2B catalytic subunit gamma isoform isoform X1 [K04348; EC 3.1.3.16]
- MOS (125183778): proto-oncogene serine/threonine-protein kinase mos [K04367; EC 2.7.11.1]
- MAP2K1 (106043651): dual specificity mitogen-activated protein kinase kinase 1 isoform X2 [K04368; EC 2.7.12.2]
- MAPK1 (106031260): mitogen-activated protein kinase 1 [K04371; EC 2.7.11.24]
- RPS6KA3 (106037824): ribosomal protein S6 kinase alpha-3 isoform X3 [K04373; EC 2.7.11.1]
- RPS6KA2 (106039536): ribosomal protein S6 kinase alpha-2 isoform X2 [K04373; EC 2.7.11.1]
- RPS6KA6 (106042976): ribosomal protein S6 kinase alpha-6 isoform X1 [K04373; EC 2.7.11.1]
- RPS6KA1 (106047905): ribosomal protein S6 kinase alpha-1 isoform X6 [K04373; EC 2.7.11.1]
- PPP2CA (106032768): serine\/threonine-protein phosphatase 2A catalytic subunit alpha isoform [K04382; EC 3.1.3.16]
- PPP2CB (106035222): serine\/threonine-protein phosphatase 2A catalytic subunit beta isoform isoform X1 [K04382; EC 3.1.3.16]
- MAPK12 (106040461): mitogen-activated protein kinase 12 isoform X2 [K04441; EC 2.7.11.24]
- MAPK11 (106040490): mitogen-activated protein kinase 11 isoform X1 [K04441; EC 2.7.11.24]
- MAPK14 (106046149): mitogen-activated protein kinase 14 isoform X1 [K04441; EC 2.7.11.24]
- MAPK13 (106046150): mitogen-activated protein kinase 13 isoform X1 [K04441; EC 2.7.11.24]
- CAMK2A (106032824): calcium/calmodulin-dependent protein kinase type II subunit alpha isoform X1 [K04515; EC 2.7.11.17]
- CAMK2G (106033089): calcium/calmodulin-dependent protein kinase type II subunit gamma isoform X6 [K04515; EC 2.7.11.17]
- CAMK2D (106038617): calcium/calmodulin-dependent protein kinase type II subunit delta isoform X5 [K04515; EC 2.7.11.17]
- CAMK2B (125181006): calcium/calmodulin-dependent protein kinase type II subunit beta isoform X1 [K04515; EC 2.7.11.17]
- INS (106042601): insulin [K04526]
- ITPR1 (106036713): inositol 1,4,5-trisphosphate-gated calcium channel ITPR1 isoform X1 [K04958]
- ITPR2 (106038242): inositol 1,4,5-triphosphate receptor type 2 [K04959]
- ITPR3 (106046157): inositol 1,4,5-trisphosphate receptor type 3 isoform X2 [K04960]
- IGF1R (106036418): insulin-like growth factor 1 receptor [K05087; EC 2.7.10.1]
- IGF1 (106035916): insulin-like growth factor I [K05459]
- PLCZ1 (106030891): 1-phosphatidylinositol 4,5-bisphosphate phosphodiesterase zeta-1 isoform X2 [K05861; EC 3.1.4.11]
- CCNB1 (106042079): G2/mitotic-specific cyclin-B1 [K05868]
- PPP3R1 (106044692): calcineurin subunit B type 1 isoform X3 [K06268]
- PPP1CB (106029776): serine/threonine-protein phosphatase PP1-beta catalytic subunit [K06269; EC 3.1.3.16]
- PPP1CC (106031410): serine/threonine-protein phosphatase PP1-gamma catalytic subunit [K06269; EC 3.1.3.16]
- PPP1CA (125180844): serine/threonine-protein phosphatase PP1-alpha catalytic subunit [K06269; EC 3.1.3.16]
- CCNE2 (106030499): G1/S-specific cyclin-E1 [K06626]
- CCNE1 (106039599): G1/S-specific cyclin-E1 [K06626]
- YWHAE (106041438): 14-3-3 protein epsilon isoform X1 [K06630]
- PLK1 (106046017): serine/threonine-protein kinase PLK1 [K06631; EC 2.7.11.21]
- PTTG1 (106034408): securin [K06635]
- SMC1A (106029326): structural maintenance of chromosome 1 [K06636]
- SMC1B (106038281): structural maintenance of chromosome 1 [K06636]
- SMC3 (106031930): structural maintenance of chromosome 3 (chondroitin sulfate proteoglycan 6) [K06669]
- MAD1L1 (106033542): mitotic spindle assembly checkpoint protein MAD1 [K06679]
- ADCY1 (106046455): adenylate cyclase type 1 [K08041; EC 4.6.1.1]
- ADCY2 (106036531): adenylate cyclase type 2 isoform X1 [K08042; EC 4.6.1.1]
- ADCY3 (106038094): adenylate cyclase type 3 isoform X1 [K08043; EC 4.6.1.1]
- ADCY5 (106029894): adenylate cyclase type 5 isoform X1 [K08045; EC 4.6.1.1]
- ADCY6 (125181599): adenylate cyclase type 6 [K08046; EC 4.6.1.1]
- ADCY7 (106039584): adenylate cyclase type 7 [K08047; EC 4.6.1.1]
- ADCY8 (106046364): adenylate cyclase type 8 isoform X1 [K08048; EC 4.6.1.1]
- ADCY9 (106033354): adenylate cyclase type 9 isoform X2 [K08049; EC 4.6.1.1]
- PGR (106034128): progesterone receptor [K08556]
- AR (106045558): androgen receptor [K08557]
- SPDYA (106043148): speedy [K08694]
- SLK (106031852): STE20-like serine/threonine-protein kinase isoform X1 [K08836; EC 2.7.11.1]
- 106048913: serine/threonine-protein kinase 10-like [K08836; EC 2.7.11.1]
- FBXO5 (106034282): F-box only protein 5 [K10292]
- FBXO43 (106035332): F-box only protein 43 [K10318]
- AURKA (106041867): aurora kinase A [K11481; EC 2.7.11.1]
- SGO1 (106030270): shugoshin-like 1 [K11580]
- PPP2R5A (106031536): serine\/threonine-protein phosphatase 2A 56 kDa regulatory subunit alpha isoform isoform X1 [K11584]
- PPP2R5E (106037192): serine\/threonine-protein phosphatase 2A 56 kDa regulatory subunit epsilon isoform isoform X1 [K11584]
- PPP2R5D (106044738): serine\/threonine-protein phosphatase 2A 56 kDa regulatory subunit delta isoform isoform X3 [K11584]
- PPP2R5C (106047007): serine\/threonine-protein phosphatase 2A 56 kDa regulatory subunit gamma isoform isoform X3 [K11584]
- ANAPC13 (106039256): anaphase-promoting complex subunit 13 [K12456]
- MAD2L2 (106040234): mitotic spindle assembly checkpoint protein MAD2B [K13728]
- YWHAQ (106030712): 14-3-3 protein theta [K16197]
- YWHAZ (106035275): 14-3-3 protein zeta/delta [K16197]
- YWHAB (106041075): 14-3-3 protein beta/alpha [K16197]
- YWHAH (106031324): 14-3-3 protein eta isoform X1 [K16198]
- YWHAG (106041484): 14-3-3 protein gamma [K16198]
- CCNB2 (106033711): G2/mitotic-specific cyclin-B2 [K21770]
- ANAPC15 (125180862): anaphase-promoting complex subunit 15 [K25228]
- ANAPC16 (106031350): anaphase-promoting complex subunit 16 [K25229]

The pathway described above: Oocyte meiosis - Anser cygnoides (swan goose)
KEGG pathway acyg04114
Class: Cellular Processes > Cell growth and death
